Organism: Micromonospora acroterricola. Proteins placed by automatic annotation (unreviewed entries).

Sub-pathway: (S)-malate from fumarate
Step 1 of 1: fumarate hydratase (EC 4.2.1.2). Genes: aspA (DKT68_16005, A0A317D1B6)
  (S)-malate = fumarate + H2O [RHEA:12460]

Sub-pathway: isocitrate from oxaloacetate
Step 1 of 2: citrate synthase (unknown stereospecificity) (EC 2.3.3.16); citrate (Si)-synthase (EC 2.3.3.1). Genes: DKT68_27970 (A0A317CXK5)
  oxaloacetate + acetyl-CoA + H2O = citrate + CoA + H(+) [RHEA:16845]
Step 2 of 2: aconitate hydratase (EC 4.2.1.3). Genes: acnA (DKT68_28465, A0A317CRZ9)
  citrate = D-threo-isocitrate [RHEA:10336]

Sub-pathway: succinyl-CoA from 2-oxoglutarate (dehydrogenase route)
Step 1 of 1: dihydrolipoyllysine-residue succinyltransferase (EC 2.3.1.61); oxoglutarate dehydrogenase (succinyl-transferring) (EC 1.2.4.2). Genes: kgd (DKT68_28365, A0A317CUH8)
  N(6)-[(R)-dihydrolipoyl]-L-lysyl-[protein] + succinyl-CoA = N(6)-[(R)-S(8)-succinyldihydrolipoyl]-L-lysyl-[protein] + CoA [RHEA:15213]
  N(6)-[(R)-lipoyl]-L-lysyl-[protein] + 2-oxoglutarate + H(+) = N(6)-[(R)-S(8)-succinyldihydrolipoyl]-L-lysyl-[protein] + CO2 [RHEA:12188]

Sub-pathway: succinate from succinyl-CoA (ligase route)
Step 1 of 1: succinate--CoA ligase (ADP-forming) (EC 6.2.1.5); succinate--CoA ligase (GDP-forming) (EC 6.2.1.4). Genes: sucD (DKT68_20725, A0A317CXH5), sucC (DKT68_20730, A0A317D2U8)
  succinate + ATP + CoA = succinyl-CoA + ADP + phosphate [RHEA:17661]
  GTP + succinate + CoA = succinyl-CoA + GDP + phosphate [RHEA:22120]

Not placed at a step:
Other members. Genes: DKT68_10930 (A0A317D4W3), DKT68_08700 (A0A317D7A8)

Pathway: tricarboxylic acid cycle (carbohydrate metabolism) in Micromonospora acroterricola.
